2-deoxy-D-ribose 1-phosphate degradation in Cytobacillus firmus

Class: Carbohydrate degradation. Proteins placed by automatic annotation (unreviewed entries).

Sub-pathway: D-glyceraldehyde 3-phosphate and acetaldehyde from 2-deoxy-alpha-D-ribose 1-phosphate
Step 2 of 2: deoxyribose-phosphate aldolase (EC 4.1.2.4). Genes: deoC (DFO70_105332, A0A366JZ09)
  2-deoxy-D-ribose 5-phosphate = D-glyceraldehyde 3-phosphate + acetaldehyde [RHEA:12821]
